A KEGG organism pathway
Organism: Methylovorus glucosotrophus (Prokaryotes > Bacteria > Betaproteobacteria > Methylovorus)
Genes are placed on KEGG's reference pathway by orthology. The organism may not use every step.

Interactions and regulation (reference wiring, genes placed by orthology):
Key: -> activation, -| inhibition, => induced expression, =| repressed expression, --- binding, -+- dissociation, ..> indirect effect, -/- lost interaction, ... state change.
Orthophosphate is linked to Msip34_2260 [phoR] (relation type not given)
Msip34_2260 [phoR] -> Msip34_2259 [phoB] (phosphorylation)
Msip34_2259 [phoB] => Msip34_1022 [ALP]
Nitrate/Nitrite is linked to Msip34_2465 [narX] (relation type not given)
Msip34_2465 [narX] -> Msip34_2464 [narL] (phosphorylation)
Potassium cation is linked to Msip34_2113 [envZ] (relation type not given)
Msip34_2113 [envZ] -> Msip34_2112 [ompR] (phosphorylation)
Copper is linked to Msip34_0397 [cusS] (relation type not given)
Msip34_0397 [cusS] -> Msip34_0398 [cusR] (phosphorylation)
Potassium cation -> Msip34_1057 [kdpD]
Msip34_1057 [kdpD] -> Msip34_1056 [kdpE] (phosphorylation)
Msip34_1056 [kdpE] => Msip34_1060 [kdpA]; Msip34_1059 [kdpB]; Msip34_1058 [kdpC]
Msip34_1413 [glnD] -> Msip34_2242 [glnB]/Msip34_0909 [glnB]/Msip34_2244 [glnB]
Msip34_2242 [glnB]/Msip34_0909 [glnB]/Msip34_2244 [glnB] -> Msip34_2494 [glnL]
Msip34_2494 [glnL] -> Msip34_2495 [glnG] (phosphorylation)
Msip34_2495 [glnG] => Msip34_0949 [glnA]/Msip34_2424 [glnA]/Msip34_2492 [glnA]
Zinc cation/Lead is linked to Msip34_2625 [zraS] (relation type not given)
Nitrogen is linked to Msip34_2494 [glnL] and Msip34_0189 [ntrY] (relation type not given)
Msip34_0189 [ntrY] -> Msip34_0190 [ntrX] (phosphorylation)
Msip34_0231 [pilS] -> the complex of Msip34_0230 [pilR] + Msip34_0202 [rpoN] (phosphorylation)
the complex of Msip34_0230 [pilR] + Msip34_0202 [rpoN] => Msip34_0602 [pilA]
Msip34_0884 [glrK] -> the complex of Msip34_0882 [glrR] + Msip34_0202 [rpoN] (phosphorylation)
the complex of Msip34_1751 [pilJ] + Msip34_1750 [chpA] + Msip34_1752 [pilI] -> Msip34_1754 [pilG]; Msip34_1753 [pilH] (phosphorylation)
the complex of Msip34_2712 [cheA]/Msip34_0811 [cheA] + Msip34_0813 [mcp] group (Msip34_0813 [mcp], Msip34_1572 [mcp], Msip34_2667 [mcp], Msip34_2706 [mcp], Msip34_2708 [mcp], Msip34_2711 [mcp], Msip34_2715 [mcp], Msip34_1917 [mcp]) + Msip34_2705 [cheW] group (Msip34_2705 [cheW], Msip34_2707 [cheW], Msip34_2710 [cheW], Msip34_0812 [cheW]) -> Msip34_2714 [cheY]/Msip34_0810 [cheY]/Msip34_0819 [cheY]; Msip34_2702 [cheB]/Msip34_0818 [cheB] (phosphorylation)
Msip34_2702 [cheB]/Msip34_0818 [cheB] -| Msip34_0813 [mcp] group (demethylation)
Msip34_2704 [cheR]/Msip34_0816 [cheR] -> Msip34_0813 [mcp] group (methylation)
Msip34_0036 [algZ] -> Msip34_0035 [algR] (phosphorylation)
Msip34_0535 [regB] -> Msip34_0534 [regA] (phosphorylation)
Msip34_0534 [regA] => Msip34_0374 [CYC]; Msip34_0282 [UQCRFS1]; Msip34_0283 [CYTB]; Msip34_0284 [CYC1]; Msip34_2142 [ccoN]/Msip34_2561 [ccoN]; Msip34_2141 [ccoO]/Msip34_2560 [ccoO]; Msip34_2139 [ccoP]; Msip34_0532 [cydA]/Msip34_1370 [cydA]; Msip34_0531 [cydB]/Msip34_1369 [cydB]; Msip34_0530 [cydX]
Msip34_0781 [flgM] -| Msip34_0787 [fliA]

Genes:
Msip34_2260: PAS/PAC sensor signal transduction histidine kinase [K07636; EC 2.7.13.3]
Msip34_2259: two component transcriptional regulator PhoB, winged helix family [K07657]
Msip34_1022: Alkaline phosphatase [K01077; EC 3.1.3.1]
Msip34_1859: phosphate binding protein [K02040]
Msip34_2113: histidine kinase [K07638; EC 2.7.13.3]
Msip34_2112: two component transcriptional regulator, winged helix family [K07659]
Msip34_1784: protease Do [K04771; EC 3.4.21.107]
Msip34_1262: TPR repeat-containing protein [K04771; EC 3.4.21.107]
Msip34_2750: peptidase S1 and S6 chymotrypsin/Hap [K04771; EC 3.4.21.107]
Msip34_0397: heavy metal sensor signal transduction histidine kinase [K07644; EC 2.7.13.3]
Msip34_0398: two component heavy metal response transcriptional regulator, winged helix family [K07665]
Msip34_0793: flagellar transcriptional activator [K02403]
Msip34_0794: flagellar transcriptional activator FlhC [K02402]
Msip34_0748: flagellin domain protein [K02406]
Msip34_0787: RNA polymerase, sigma 28 subunit, FliA/WhiG [K02405]
Msip34_0786: MotA/TolQ/ExbB proton channel [K02556]
Msip34_0807: flagellar motor protein MotA [K02556]
Msip34_1057: Osmosensitive K channel His kinase sensor [K07646; EC 2.7.13.3]
Msip34_1056: two component transcriptional regulator, winged helix family [K07667]
Msip34_1060: potassium-transporting ATPase, A subunit [K01546]
Msip34_1059: K+-transporting ATPase, B subunit [K01547; EC 7.2.2.6]
Msip34_1058: potassium-transporting ATPase, C subunit [K01548]
Msip34_1208: cytochrome oxidase assembly [K02259; EC 1.17.99.9]
Msip34_0001: chromosomal replication initiator protein DnaA [K02313]
Msip34_2718: efflux transporter, RND family, MFP subunit [K18094]
Msip34_2717: transporter, hydrophobe/amphiphile efflux-1 (HAE1) family [K18095]
Msip34_1500: triphosphoribosyl-dephospho-CoA protein [K05966; EC 2.4.2.52]
Msip34_0036: histidine kinase internal region [K08082; EC 2.7.13.3]
Msip34_0035: two component transcriptional regulator, LytTR family [K08083]
Msip34_2465: histidine kinase [K07673; EC 2.7.13.3]
Msip34_2464: two component transcriptional regulator, LuxR family [K07684]
Msip34_0729: histidine kinase [K07675; EC 2.7.13.3]
Msip34_1568: PAS/PAC sensor signal transduction histidine kinase [K07675; EC 2.7.13.3]
Msip34_0745: PAS/PAC sensor signal transduction histidine kinase [K07675; EC 2.7.13.3]
Msip34_1365: two component transcriptional regulator, LuxR family [K20264]
Msip34_1567: two component transcriptional regulator, LuxR family [K07689]
Msip34_0730: two component transcriptional regulator, LuxR family [K07689]
Msip34_0732: two component transcriptional regulator, LuxR family [K07689]
Msip34_0746: two component transcriptional regulator, LuxR family [K07689]
Msip34_2025: hypothetical protein [K07346]
Msip34_2026: fimbrial biogenesis outer membrane usher protein [K07347]
Msip34_1413: UTP-GlnB uridylyltransferase, GlnD [K00990; EC 2.7.7.59]
Msip34_2242: nitrogen regulatory protein P-II [K04751]
Msip34_0909: nitrogen regulatory protein P-II [K04751]
Msip34_2244: nitrogen regulatory protein P-II [K04751]
Msip34_2494: signal transduction histidine kinase, nitrogen specific, NtrB [K07708; EC 2.7.13.3]
Msip34_2495: nitrogen metabolism transcriptional regulator, NtrC, Fis Family [K07712]
Msip34_0949: glutamine synthetase, type III [K01915; EC 6.3.1.2]
Msip34_2424: glutamine synthetase, type III [K01915; EC 6.3.1.2]
Msip34_2492: glutamine synthetase, type I [K01915; EC 6.3.1.2]
Msip34_0189: histidine kinase [K13598; EC 2.7.13.3]
Msip34_0190: two component, sigma54 specific, transcriptional regulator, Fis family [K13599]
Msip34_2625: histidine kinase [K07709; EC 2.7.13.3]
Msip34_1742: two component, sigma54 specific, transcriptional regulator, Fis family [K07714]
Msip34_2626: two component, sigma54 specific, transcriptional regulator, Fis family [K07714]
Msip34_0231: histidine kinase [K02668; EC 2.7.13.3]
Msip34_0230: two component, sigma54 specific, transcriptional regulator, Fis family [K02667]
Msip34_0202: RNA polymerase, sigma 54 subunit, RpoN [K03092]
Msip34_0602: Fimbrial protein pilin [K02650]
Msip34_0884: histidine kinase [K07711; EC 2.7.13.3]
Msip34_0882: putative two component, sigma54 specific, transcriptional regulator, Fis family [K07715]
Msip34_2704: MCP methyltransferase, CheR-type [K00575; EC 2.1.1.80]
Msip34_0816: MCP methyltransferase, CheR-type [K00575; EC 2.1.1.80]
Msip34_0813: methyl-accepting chemotaxis sensory transducer [K03406]
Msip34_1572: methyl-accepting chemotaxis sensory transducer [K03406]
Msip34_2667: methyl-accepting chemotaxis sensory transducer with Pas/Pac sensor [K03406]
Msip34_2706: methyl-accepting chemotaxis sensory transducer [K03406]
Msip34_2708: methyl-accepting chemotaxis sensory transducer [K03406]
Msip34_2711: methyl-accepting chemotaxis sensory transducer [K03406]
Msip34_2715: methyl-accepting chemotaxis sensory transducer [K03406]
Msip34_1917: methyl-accepting chemotaxis sensory transducer [K03406]
Msip34_2705: CheW protein [K03408]
Msip34_2707: CheW protein [K03408]
Msip34_2710: CheW protein [K03408]
Msip34_0812: CheW protein [K03408]
Msip34_2712: CheA signal transduction histidine kinase [K03407; EC 2.7.13.3]
Msip34_0811: CheA signal transduction histidine kinase [K03407; EC 2.7.13.3]
Msip34_2714: response regulator receiver protein [K03413]
Msip34_0810: response regulator receiver protein [K03413]
Msip34_0819: response regulator receiver protein [K03413]
Msip34_2702: response regulator receiver modulated CheB methylesterase [K03412; EC 3.1.1.61, 3.5.1.44]
Msip34_0818: response regulator receiver modulated CheB methylesterase [K03412; EC 3.1.1.61, 3.5.1.44]
Msip34_1751: methyl-accepting chemotaxis sensory transducer [K02660]
Msip34_1752: CheW protein [K02659]
Msip34_1750: CheA signal transduction histidine kinase [K06596]
Msip34_1754: response regulator receiver protein [K02657]
Msip34_1753: response regulator receiver protein [K02658]
Msip34_1589: multi-sensor signal transduction histidine kinase [K11354; EC 2.7.13.3]
Msip34_1255: transcriptional regulator, Crp/Fnr family [K10914]
Msip34_1839: putative transcriptional regulator, Crp/Fnr family [K10914]
Msip34_0535: histidine kinase [K15011; EC 2.7.13.3]
Msip34_0534: two component transcriptional regulator, Fis family [K15012]
Msip34_0282: ubiquinol-cytochrome c reductase, iron-sulfur subunit [K00411; EC 7.1.1.8]
Msip34_0283: Cytochrome b/b6 domain protein [K00412]
Msip34_0284: cytochrome c1 [K00413]
Msip34_0374: cytochrome c class I [K08738]
Msip34_2142: cytochrome c oxidase, cbb3-type, subunit I [K00404; EC 7.1.1.9]
Msip34_2561: Cytochrome-c oxidase [K00404; EC 7.1.1.9]
Msip34_2141: cytochrome c oxidase, cbb3-type, subunit II [K00405]
Msip34_2560: cytochrome C oxidase mono-heme subunit/FixO [K00405]
Msip34_2139: cytochrome c oxidase, cbb3-type, subunit III [K00406]
Msip34_0532: cytochrome bd ubiquinol oxidase subunit I [K00425; EC 7.1.1.7]
Msip34_1370: cytochrome bd ubiquinol oxidase subunit I [K00425; EC 7.1.1.7]
Msip34_0531: cytochrome d ubiquinol oxidase, subunit II [K00426; EC 7.1.1.7]
Msip34_1369: cytochrome d ubiquinol oxidase, subunit II [K00426; EC 7.1.1.7]
Msip34_0530: cyd operon protein YbgT [K00424; EC 7.1.1.7]
Msip34_2628: type I secretion outer membrane protein, TolC family [K12340]
Msip34_1222: type I secretion outer membrane protein, TolC family [K12340]
Msip34_1836: polysaccharide export protein EpsE [K01991]
Msip34_0806: RNA polymerase, sigma-24 subunit, ECF subfamily [K23514]
Msip34_2752: RNA polymerase, sigma-24 subunit, ECF subfamily [K23514]
Msip34_0417: RNA polymerase, sigma-24 subunit, ECF subfamily [K23514]
Msip34_1581: RNA polymerase, sigma-24 subunit, ECF subfamily [K23514]
Msip34_0798: RNA polymerase, sigma-24 subunit, ECF subfamily [K23514]
Msip34_0805: anti-FecI sigma factor, FecR [K07165]
Msip34_2171: anti-FecI sigma factor, FecR [K07165]
Msip34_0797: anti-FecI sigma factor, FecR [K07165]
Msip34_1580: anti-FecI sigma factor, FecR [K07165]
Msip34_0802: anti-FecI sigma factor, FecR [K07165]
Msip34_0416: anti-FecI sigma factor, FecR [K07165]
Msip34_0420: anti-FecI sigma factor, FecR [K07165]
Msip34_2753: anti-FecI sigma factor, FecR [K07165]
Msip34_0781: anti-sigma-28 factor, FlgM [K02398]

This pathway is Two-component system - Methylovorus glucosotrophus.
KEGG pathway mei02020
Class: Environmental Information Processing > Signal transduction
